One subsystem of KBase model GCF_000246985.2, a genome-scale metabolic model of Thermococcus litoralis DSM 5473: 9 reactions and 8 genes.
The model file names no subsystems; reactions are grouped by the subsystem or pathway that their identifiers have in BiGG, VMH, KEGG or MetaCyc, so a group may be only a fragment of its pathway.

1. S-Adenosyl-L-homocysteine hydrolase, EC 3.3.1.1
   H2O + S-Adenosyl-homocysteine <-> Homocysteine + Adenosine  (cytosol)
   Genes: OCC_RS10620
   KEGG R00192

2. L-methionine methanethiol-lyase (deaminating;2-oxobutanoate-forming), EC 4.4.1.11
   NH3 + 2-Oxobutyrate + MTTL -> H2O + L-Methionine  (cytosol)
   KEGG R00654

3. ATP:L-methionine S-adenosyltransferase, EC 2.5.1.6
   H2O + ATP + L-Methionine -> Phosphate + PPi + S-Adenosyl-L-methionine + H+  (cytosol)
   Genes: OCC_RS11305
   KEGG R00177

4. S-adenosyl-L-methionine carboxy-lyase [(5-deoxy-5-adenosyl)(3-aminopropyl)methylsulfonium-forming], EC 4.1.1.50
   S-Adenosyl-L-methionine + H+ -> CO2 + S-Adenosylmethioninamine  (cytosol)
   Genes: speD [OCC_RS06390] and speD [OCC_RS10680]
   KEGG R00178

5. S-Adenosylmethioninamine:putrescine 3-aminopropyltransferase, EC 2.5.1.16
   Putrescine + S-Adenosylmethioninamine -> H+ + 5-Methylthioadenosine + Spermidine  (cytosol)
   Genes: speE [OCC_RS10675]
   KEGG R01920

6. S-methyl-5'-thioadenosine:phosphate S-methyl-5-thio-alpha-D-ribosyl-transferase, EC 2.4.2.28
   Phosphate + 5-Methylthioadenosine <-> Adenine + methylthioribose-1-phosphate  (cytosol)
   Genes: mtnP [OCC_RS09135]
   KEGG R01402

7. 5-Methylthio-5-deoxy-D-ribose-1-phosphate ketol-isomerase, EC 5.3.1.23
   methylthioribose-1-phosphate <-> methylthioribulose-1-phosphate  (cytosol)
   Genes: mtnA [OCC_RS08800]
   KEGG R04420

8. O3-acetyl-L-serine:hydrogen-sulfide 2-amino-2-carboxyethyltransferase, EC 2.5.1.47, 2.5.1.65
   H2S + O-Acetyl-L-serine -> Acetate + L-Cysteine  (cytosol)
   Genes: OCC_RS02960
   KEGG R00897

9. L-Cysteine hydrogen-sulfide-lyase (deaminating; pyruvate-forming), EC 4.1.99.1, 4.4.1.1, 4.4.1.28
   H2O + L-Cysteine <-> NH3 + Pyruvate + H+ + H2S  (cytosol)
   Genes: OCC_RS07410
   KEGG R00782

Genes: OCC_RS02960, mtnA, mtnP, OCC_RS07410, OCC_RS11305, speE, OCC_RS10620, speD

Subsystem: Cysteine and methionine metabolism